Type III secretion system in Ephemeroptericola cinctiostellae F02

Genome GCF_003339525.1 (Betaproteobacteria); 1 of 37 orthologous groups present.

- MltE, Lytic murein transglycosylase or regulatory protein (may contain LysM/invasin domain), includes type III secretion system proteins IagB/IpgF/YsaH (COG0741): DTO96_RS04225 (WP_114562361.1, 201 aa), DTO96_RS05935 (WP_114562652.1, 304 aa), DTO96_RS08470 (WP_114563094.1, 644 aa), DTO96_RS10815 (WP_225972496.1, 286 aa)
Not found in this genome: FlgN (COG3418), LcrH (COG6021), LcrQ (COG6030), SctA (COG6009), SctB (COG6010), SctD (COG6011), SctE (COG5613), SctF (COG6012), SctG (COG3126), SctI (COG6013), SctJ (COG4669), SctK (COG6014), SctL (COG1317), SctN (COG1157), SctO (COG6015), SctP (COG6016), SctQ (COG1886), SctR (COG4790), SctS (COG4794), SctT (COG4791), SctU (COG4792), SctV (COG4789), SctW (COG6017), SycN (COG6023), TyeA (COG6024), YlqH (COG2257), YopE (COG6025), YopH (COG5599), YopM (COG4886), YopP (COG6026), YopR (COG6028), YopT (COG6029), YscB (COG6020), YscE (COG6019), YscG (COG6018), YscX (COG6022)
